DTTP biosynthesis in Geomonas silvestris

Class: Pyrimidine metabolism. Proteins placed by automatic annotation (unreviewed entries).

Member: thymidylate synthase (FAD) (EC 2.1.1.148). Genes: thyX (GMST_13900, A0A6V8MGH5)
  dUMP + (6R)-5,10-methylene-5,6,7,8-tetrahydrofolate + NADPH + H(+) = dTMP + (6S)-5,6,7,8-tetrahydrofolate + NADP(+) [RHEA:29043]
